L-nicotianamine biosynthesis

Organism: Setaria italica
Source: SetariaCyc table of 20230103 (computationally predicted pathway/genome database)

Steps:
1. S-adenosyl-L-methionine => 3 H+ + L-nicotianamine + 3 S-methyl-5'-thioadenosine (EC 2.5.1.43; 2.5.1.43-RXN)
   enzyme: nicotianamine synthase, encoded by Seita.9G429600, Seita.9G045300, Seita.2G440200

Genes (3): Seita.9G429600, Seita.9G045300, Seita.2G440200

Identifier: PWY-5957
Synonyms: NA biosynthesis
Pathway class: Secondary Metabolite Biosynthesis
Evidence in the reference record: experimental
References: PMID 14690510

Summary (from the reference record of this pathway):
L-nicotianamine (NA) is ubiquitous throughout the plant kingdom acting as general chelator and is implicated in the maintenance of Fe homeostasis. Several studies have shown that L-nicotianamine is involved in long distance transport of metal ions and is directly associated with the regulation of metal transfer within cells [PMID 12782722]. L-nicotianamine is present in all plant organs but is never secreted out. Thus, NA has a physiological role in iron-trafficking internally [PMID 10069850]. Studies with transgenic Nicotiana tabacum plants have shown that L-nicotianamine affects flower morphogenesis at very low concentrations, normal flower development requires higher NA concentrations. L-nicotianamine and iron are required for normal flower development [PMID 12782722].
